One subsystem of KBase model GCF_000319385.1, a genome-scale metabolic model of Candidatus Endolissoclinum faulkneri L2: 7 reactions and 5 genes.
The model file names no subsystems; reactions are grouped by the subsystem or pathway that their identifiers have in BiGG, VMH, KEGG or MetaCyc, so a group may be only a fragment of its pathway.

1. pyridoxine 5'-phosphate synthase, EC 2.6.99.2
   1-deoxy-D-xylulose5-phosphate + 3-Amino-2-oxopropyl phosphate -> 2 H2O + Phosphate + H+ + Pyridoxine phosphate  (cytosol)
   Genes: A1OE_RS00145

2. Pyridoxine 5-phosphate:oxygen oxidoreductase (deaminating), EC 1.4.3.5
   O2 + Pyridoxine phosphate -> Pyridoxal phosphate + H2O2  (cytosol)
   Genes: A1OE_RS01535

3. D-erythrose 4-phosphate:NAD+ oxidoreductase, EC 1.2.1.72
   H2O + NAD + D-Erythrose4-phosphate -> NADH + 2 H+ + 4-Phosphoerythronate  (cytosol)
   Genes: A1OE_RS03825

4. Pyridoxamine-5'-phosphate:oxygen oxidoreductase (deaminating), EC 1.4.3.5
   H2O + O2 + Pyridoxamine phosphate -> NH3 + Pyridoxal phosphate + H2O2  (cytosol)
   Genes: A1OE_RS01535

5. NAD-dependent threonine 4-phosphate dehydrogenase, EC 1.1.1.262
   NAD + 4-(Phosphonooxy)-threonine <-> NADH + H+ + 2-Amino-3-oxo-4-phosphonooxybutyrate  (cytosol)
   Genes: A1OE_RS02565

6. O-Phospho-4-hydroxy-L-threonine:2-oxoglutarate aminotransferase, EC 2.6.1.52
   2-Oxoglutarate + 4-(Phosphonooxy)-threonine <-> L-Glutamate + 2-Oxo-3-hydroxy-4-phosphobutanoate  (cytosol)
   Genes: A1OE_RS00990

7. Pyridoxal 5-phosphate synthase
   L-Glutamine + Glyceraldehyde3-phosphate + D-Ribulose5-phosphate -> 3 H2O + Phosphate + Pyridoxal phosphate + L-Glutamate + H+  (cytosol)

Genes: A1OE_RS00145, A1OE_RS03825, A1OE_RS01535, A1OE_RS02565, A1OE_RS00990

Subsystem: Vitamin B6 metabolism